Pathway: Phenylalanine metabolism - Stutzerimonas stutzeri CCUG 29243
KEGG pathway psc00360
Organism: Stutzerimonas stutzeri CCUG 29243 (Prokaryotes > Bacteria > other Gammaproteobacteria > Stutzerimonas)
The steps and any description are KEGG's general ones. This genome's genes are matched to them by orthology.
Class: Metabolism > Amino acid metabolism

## Reactions
5-Carboxy-2-pentenoyl-CoA => (3S)-3-Hydroxyadipyl-CoA. 5-Carboxy-2-pentenoyl-CoA + H2O <=> (3S)-3-Hydroxyadipyl-CoA (R06942, EC 4.2.1.17). Catalysed by enoyl-CoA hydratase: A458_11210.
(3S)-3-Hydroxyadipyl-CoA => 3-Oxoadipyl-CoA. (3S)-3-Hydroxyadipyl-CoA + NAD+ <=> 3-Oxoadipyl-CoA + NADH + H+ (R06941, EC 1.1.1.157). Catalysed by 3-hydroxybutyryl-CoA dehydrogenase: A458_19015.
Phenylpyruvate <=> L-Phenylalanine. L-Phenylalanine + 2-Oxoglutarate <=> Phenylpyruvate + L-Glutamate (R00694, EC 2.6.1.1, 2.6.1.57, 2.6.1.9). Catalysed by aspartate aminotransferase: A458_03630; histidinol-phosphate aminotransferase: A458_12400, A458_16525; aromatic-amino-acid transaminase: A458_15740.
D-Phenylalanine => Phenylpyruvate. D-Phenylalanine + H2O + Quinone <=> Phenylpyruvate + Ammonia + Hydroquinone (R01374, EC 1.4.5.1). Catalysed by D-amino-acid dehydrogenase: A458_00590, A458_09765, A458_18980.
Phenylpyruvate => 2-Hydroxyphenylacetate. Phenylpyruvate + Oxygen <=> 2-Hydroxyphenylacetate + CO2 (R01372, EC 1.13.11.27). Catalysed by 4-hydroxyphenylpyruvate dioxygenase: A458_17460.
2-Phenylacetamide => Phenylacetic acid. 2-Phenylacetamide + H2O <=> Phenylacetic acid + Ammonia (R02540, EC 3.5.1.4). Catalysed by amidase: amiE (A458_07935).
L-Phenylalanine => 2-Phenylacetamide. L-Phenylalanine + Oxygen <=> 2-Phenylacetamide + CO2 (R00698, EC 1.11.1.21). Catalysed by catalase-peroxidase: A458_08825.
L-Phenylalanine => L-Tyrosine. Tetrahydrobiopterin + L-Phenylalanine + Oxygen <=> Dihydrobiopterin + L-Tyrosine + H2O (R01795, EC 1.14.16.1). Catalysed by phenylalanine-4-hydroxylase: phhA (A458_03640).

## Compounds on the reference map, across all species
Pyruvate; Acetyl-CoA; Succinate; L-Phenylalanine; L-Tyrosine; Acetaldehyde; Succinyl-CoA; Fumarate; Phenylpyruvate; trans-Cinnamate; Benzoyl-CoA; Phenylacetyl-CoA; 2-Hydroxy-2,4-pentadienoate; Phenylacetaldehyde; 4-Hydroxyphenylacetate; 3-(2-Hydroxyphenyl)propanoate; trans-2-Hydroxycinnamate; alpha-Oxo-benzeneacetic acid; 3-Oxoadipyl-CoA; D-Phenylalanine; 2-Phenylacetamide; 2-Hydroxy-3-phenylpropenoate; N-Acetyl-L-phenylalanine; 4-Hydroxy-2-oxopentanoate; 3-(2,3-Dihydroxyphenyl)propanoate; Phenylacetylglutamine; 2-Hydroxy-6-oxonona-2,4-diene-1,9-dioate; Phenethylamine; 3-Hydroxyphenylacetate; Phenylacetylglycine; Phenyllactate; Phenylpropanoate; 2-Hydroxyphenylacetate; Phenylethyl alcohol; 2,6-Dihydroxyphenylacetate; Phenylacetic acid; 3-(3-Hydroxyphenyl)propanoic acid; cis-3-(Carboxy-ethyl)-3,5-cyclo-hexadiene-1,2-diol; trans-3-Hydroxycinnamate; cis-3-(3-Carboxyethenyl)-3,5-cyclohexadiene-1,2-diol; trans-2,3-Dihydroxycinnamate; 2-Hydroxy-6-ketononatrienedioate; 5-Carboxy-2-pentenoyl-CoA; (3S)-3-Hydroxyadipyl-CoA; Phenylglyoxylyl-CoA; 3-Oxo-5,6-dehydrosuberyl-CoA; 3-Oxo-5,6-dehydrosuberyl-CoA semialdehyde; 2-Oxepin-2(3H)-ylideneacetyl-CoA; 2-(1,2-Epoxy-1,2-dihydrophenyl)acetyl-CoA

## Related pathways
Glycolysis / Gluconeogenesis; Citrate cycle (TCA cycle); Tyrosine metabolism; Benzoate degradation; Phenylalanine, tyrosine and tryptophan biosynthesis; Styrene degradation
